Carbohydrate-active enzymes of one genome, by CAZy family (locus or protein name [GenBank protein]).
Glycoside Hydrolases (GH) in 8 proteins; GlycosylTransferases (GT) in 15 proteins; Carbohydrate Esterases (CE) in 1 proteins; Carbohydrate-Binding Modules (CBM) in 3 proteins

GH3
  CCM6190_04465 (NagZ) [XBA75389.1]
GH23+CBM50
  CCM6190_06930 [XBA75844.1]
GH31
  CCM6190_06485 [XBA75762.1]
GH102
  CCM6190_01195 [XBA76301.1]
GH103
  CCM6190_02740 [XBA76581.1]
GHnc
  CCM6190_05565 [XBA75595.1]
  CCM6190_04310 [XBA75360.1]
  CCM6190_04100 (MltG) [XBA75319.1]
GT1
  CCM6190_03090 [XBA76647.1]
GT4
  CCM6190_02050 [XBA76455.1]
  CCM6190_02070 [XBA76459.1]
  CCM6190_02030 [XBA76451.1]
GT9
  CCM6190_03655 [XBA76753.1]
  CCM6190_00260 (WaaC) [XBA76117.1]
  CCM6190_04260 [XBA75350.1]
GT19
  CCM6190_04040 (LpxB) [XBA75307.1]
GT28
  CCM6190_06545 (MurG) [XBA75774.1]
GT30
  CCM6190_00265 [XBA76118.1]
GT51
  CCM6190_07550 [XBA75960.1]
GT104
  CCM6190_03050 (EarP) [XBA76639.1]
GT119
  CCM6190_06550 (FtsW) [XBA75775.1]
  CCM6190_00930 (RodA) [XBA76248.1]
GT121
  CCM6190_06235 [XBA75719.1]
CE11
  CCM6190_06515 (LpxC) [XBA75768.1]
CBM50
  CCM6190_01625 (LysM) [XBA76377.1]
  CCM6190_04715 [XBA75437.1]

Together, these records describe Taylorella equigenitalis CCM 6190T.